ABCA9
Organism: Homo sapiens
Evidence: text mining, prediction, high-throughput screens or automatic expansion of pathway diagrams; not curated as such by hand
Identifier: Q8IUA7
Protein name: ATP-binding cassette sub-family A member 9

Text-mined or predicted regulation:
- Transcription factors without a cited paper, each regulates transcription of ABCA9: CEBPA, CTCF, EGR1, ESR1, FOS, GATA2, HNF4A, STAT1 [PAZAR, DoRothEA confidence D]; E2F5, ZNF766 [ReMap, DoRothEA confidence D]